# Folate transport and metabolism - Amycolatopsis thermalba
KEGG pathway athm04981
Organism: Amycolatopsis thermalba (Prokaryotes > Bacteria > Actinomycetota > Amycolatopsis)
The steps and any description are KEGG's general ones. This genome's genes are matched to them by orthology.
Only part of this genome's gene assignments is listed here.
Class: Organismal Systems > Digestive system

Genes:
  mmuM (L1857_17360): homocysteine S-methyltransferase [K00547; EC 2.1.1.10]
  metH (L1857_16865): methionine synthase [K00548; EC 2.1.1.13]
  metH (L1857_20620): methionine synthase [K00548; EC 2.1.1.13]
